One subsystem of EMBL GEMs Actinoplanes derwentensis DSM 43941, a genome-scale metabolic model of Actinoplanes derwentensis DSM 43941: 15 reactions and 10 genes.
The model file names no subsystems; reactions are grouped by the subsystem or pathway that their identifiers have in BiGG, VMH, KEGG or MetaCyc, so a group may be only a fragment of its pathway.

1. Alpha amylase, EC 3.2.1.1
   Starch → Dextrin  (extracellular space)
   Genes: WP_092542385.1

2. Aldehyde dehydrogenase  propanal  NAD
   H2O + NAD+ + Propanal → 2 H+ + NADH + Propionate (n-C3:0)  (cytosol)
   Genes: WP_092545462.1

3. Aldehyde dehydrogenase  aminoacetaldehyde  NAD
   H2O + NAD+ + Aminoacetaldehyde → Glycine + H+ + NADH  (cytosol)
   Genes: WP_092545462.1

4. Aldehyde dehydrogenase  hexanal  NAD, EC 1.2.1.3, 1.2.1.36, 1.2.1.48
   H2O + NAD+ + Hexanal → 2 H+ + Hexanoate (n-C6:0) + NADH  (cytosol)
   Genes: WP_092545462.1

5. Arabinose reductase, EC 1.1.1.2, 1.1.1.21
   L-Arabinose + H+ + NADPH ⇌ NADP+ + L Arabinitol  (cytosol)
   Genes: WP_092556311.1

6. Galactarate dehydratase, EC 4.2.1.42
   D Galactarate → H2O + 5 Dehydro 4 deoxy D glucarate  (cytosol)
   Genes: WP_092542872.1

7. 5 dehydro 4 deoxyglucarate aldolase, EC 4.1.2.20
   5 Dehydro 4 deoxy D glucarate → Pyruvate + 2 Hydroxy 3 oxopropanoate  (cytosol)

8. 2 hydroxy 3 oxopropionate reductase  NAD, EC 1.1.1, 1.1.1.60
   (R)-Glycerate + NAD+ ⇌ H+ + NADH + 2 Hydroxy 3 oxopropanoate  (cytosol)

9. Glucarate dehydratase, EC 4.2.1.40
   D-Glucarate → H2O + 5 Dehydro 4 deoxy D glucarate  (cytosol)
   Genes: WP_092542268.1

10. Glyoxalate carboligase, EC 4.1.1.47
   2 Glyoxylate + H+ → CO2 + 2 Hydroxy 3 oxopropanoate  (cytosol)
   Genes: WP_092545414.1

11. Gluconokinase, EC 2.7.1.12
   ATP + D Gluconate → 6-Phospho-D-gluconate + ADP + H+  (cytosol)
   Genes: WP_092540660.1

12. Alpha N arabinofuranosidase
   3 H2O + Alpha L Arabinan → 3 L-Arabinose  (extracellular space)
   Genes: WP_092545066.1 or WP_092554163.1

13. Methyl cis aconitase
   2-Methylcitrate ⇌ Methylisocitrate  (cytosol)

14. Maltodextrin glucosidase  dextrin
   2 H2O + Dextrin → 2 D-Glucose  (cytosol)
   Genes: WP_092554551.1

15. B phosphoglucomutase, EC 5.4.2.6
   Beta D glucose 6 phosphate ⇌ Beta D Glucose 1 phosphate  (cytosol)

Subsystem: Carbohydrates and related molecules